4-nitrophenol degradation II in Hypericibacter adhaerens
Subsystem of Hypericibacter-adhaerens (paromita98/RECONSTRUCTION-OF-GENOME-SCALE-METABOLIC-MODEL), a genome-scale metabolic model of Hypericibacter adhaerens. It holds 7 reactions.

1. 4-nitrophenol,NADH:oxygen oxidoreductase (2-hydroxylating) (rxn02165_c0), EC 1.14.13.29
   O2 + NADH + PNP => H2O + NAD + 4-Nitrocatechol  (cytosol)

2. 1,2,4-trihydroxybenzene:NAD oxidoreductase (rxn03699_c0), EC 1.6.5.7
   2 H+ + NADH + Hydroxybenzoquinone => NAD + Hydroxyquinol  (cytosol)

3. Benzene-1,2,4-triol:oxygen 1,2-oxidoreductase (decyclizing) (rxn02745_c0), EC 1.13.11.37
   O2 + Hydroxyquinol => 2 H+ + Maleylacetate  (cytosol)

4. 3-oxoadipate:NAD+ oxidoreductase (rxn02141_c0), EC 1.3.1.32
   H+ + NADH + Maleylacetate => NAD + 3-Oxoadipate  (cytosol)

5. 3-oxoadipate:NADP+ oxidoreductase (rxn02142_c0), EC 1.3.1.32
   H+ + NADPH + Maleylacetate => NADP + 3-Oxoadipate  (cytosol)

6. Benzene-1,2,4-triol:oxygen 1,2-oxidoreductase (decyclizing) (rxn02852_c0), EC 1.13.11.37
   O2 + Hydroxyquinol => 2 H+ + 3-Hydroxy-cis,cis-muconate  (cytosol)

7. maleylacetate reductase (rxn16086_c0), EC 1.3.1.32
   H+ + NADH + 5-Methylmaleylacetate => NAD + 2-Methyl-3-oxoadipate  (cytosol)